Organism: Escherichia coli str. K-12 substr. MG1655
Category: Metabolite Pathway / Metabolic
Propagated by homology from SMP0002056

## Summary
Diacetylchitobiose (also known as N,N'-diacetylchitobiose and chitobiose) is a sole source of carbon for E.coli. PTS system mannitol-specific EIICBA component facilitates the imports of diacetylchitobiose as well as the phosphorylation to diacetylchitobiose 6'-phosphate. Later on, diacetylchitobiose 6'-phosphate is hydrolyzed to N-monoacetylchitobiose 6'-phosphate, which also produce acetic acid. N-monoacetylchitobiose 6'-phosphate undergoes further hydrolyzation to form N-Acetyl-D-Glucosamine 6-Phosphate and glucosamine by monoacetylchitobiose-6-phosphate hydrolase.

## Proteins
Reductase

## Genes in the diagram
pilQ, ICJKHHIM_00145, traB, pilN

## Compounds and other labels in the diagram
Acetic acid; Diacetylchitobiose; Diacetylchitobiose-6-phosphate; Glucosamine; N'-monoacetylchitobiose-6'-phosphate; N-Acetyl-D-Glucosamine 6-Phosphate; Protein; Water

Pathway: Chitobiose Degradation (SMP0469060, PW488781)